3-deoxy-D-manno-octulosonate biosynthesis in Croceicoccus marinus

Class: Carbohydrate biosynthesis. Proteins placed by automatic annotation (unreviewed entries).

Sub-pathway: 3-deoxy-D-manno-octulosonate from D-ribulose 5-phosphate
Step 2 of 3: 3-deoxy-8-phosphooctulonate synthase (EC 2.5.1.55). Genes: kdsA (A9D14_11500, A0A1Z1FD13)
  D-arabinose 5-phosphate + phosphoenolpyruvate + H2O = 3-deoxy-alpha-D-manno-2-octulosonate-8-phosphate + phosphate [RHEA:14053]
